One subsystem of AGORA2 Staphylococcus succinus subsp succinus DSM 14617, a genome-scale metabolic model of Staphylococcus succinus subsp succinus DSM 14617, version 2.01: 9 reactions and 13 genes.

- L-arabinitol + NADP+ ⇌ L-arabinose + H+ + NADPH in the cytosol. L-arabinitol:NADP oxidoreductase (EC 1.1.1.21), encoded by AA913_RS08000 or AA913_RS07150 or AA913_RS09615 or AA913_RS06065.
- L-arabinose ⇌ L-Ribulose in the cytosol. L-arabinose isomerase (EC 5.3.1.4), encoded by AA913_RS09795.
- D-glucuronate ⇌ D-Fructuronate in the cytosol. glucuronate isomerase (D-glucuronate) (EC 5.3.1.12), encoded by AA913_RS11050.
- D-Mannonate + NAD+ ⇌ D-Fructuronate + H+ + NADH in the cytosol. Mannonate oxidoreductase (EC 1.1.1.57), encoded by AA913_RS11060.
- D-Galacturonate ⇌ D-Tagaturonate in the cytosol. glucuronate isomerase (D-galacturonate) (EC 5.3.1.12), encoded by AA913_RS11050.
- D-Mannonate → 2-Dehydro-3-deoxy-D-gluconate + H2O in the cytosol. D-mannonate hydrolyase (EC 4.2.1.8), encoded by AA913_RS11055.
- 2-Dehydro-3-deoxy-D-gluconate + ATP → 2-Dehydro-3-deoxy-D-gluconate 6-phosphate + ADP + H+ in the cytosol. 2-dehydro-3-deoxygluconokinase (EC 2.7.1.178, 2.7.1.45), encoded by AA913_RS12535 or AA913_RS11045 or AA913_RS02045.
- L-Ribulose 5-phosphate ⇌ D-xylulose 5-phosphate(2-) in the cytosol. L-ribulose-phosphate 4-epimerase (EC 5.1.3.4), encoded by AA913_RS09790.
- aldehydo-D-xylose ⇌ D-xylulose in the cytosol. xylose isomerase (EC 5.3.1.5), encoded by AA913_RS09810.

Subsystem: Pentose and glucuronate interconversions